A KEGG organism pathway
Organism: Hyphococcus formosus (Prokaryotes > Bacteria > Alphaproteobacteria > Hyphococcus)
Projected from a reference pathway through KEGG orthologs, so not all of it need apply to this organism.
Only part of this genome's gene assignments is listed here.

Reactions
* sn-Glycerol 3-phosphate => 1-Acyl-sn-glycerol 3-phosphate. Acyl phosphate + sn-Glycerol 3-phosphate <=> 1-Acyl-sn-glycerol 3-phosphate + Orthophosphate (R12241, EC 2.3.1.275). Catalysed by acyl phosphate:glycerol-3-phosphate acyltransferase: plsY (ABFZ83_05485).
* 2-Acyl-sn-glycero-3-phosphoethanolamine => Phosphatidylethanolamine. Acyl-[acyl-carrier protein] + 2-Acyl-sn-glycero-3-phosphoethanolamine <=> Acyl-carrier protein + Phosphatidylethanolamine (R04864, EC 2.3.1.40). Catalysed by acyl-[acyl-carrier-protein]-phospholipid O-acyltransferase / long-chain-fatty-acid--[acyl-carrier-protein] ligase: ABFZ83_12770.
* CDP-diacylglycerol => Phosphatidylglycerophosphate. CDP-diacylglycerol + sn-Glycerol 3-phosphate <=> CMP + Phosphatidylglycerophosphate (R01801, EC 2.7.8.5). Catalysed by CDP-diacylglycerol---glycerol-3-phosphate 3-phosphatidyltransferase: pgsA (ABFZ83_07015).

This pathway is Glycerophospholipid metabolism - Hyphococcus formosus.
KEGG pathway hfo00564
Class: Metabolism > Lipid metabolism
